Organism: Gracilibacillus oryzae. Proteins placed by automatic annotation (unreviewed entries).

Sub-pathway: biotin from 7,8-diaminononanoate
Step 2 of 2: biotin synthase (EC 2.8.1.6). Genes: bioB (F9U64_06855, A0A7C8L8A3)
  (4R,5S)-dethiobiotin + (sulfur carrier)-SH + 2 reduced [2Fe-2S]-[ferredoxin] + 2 S-adenosyl-L-methionine = (sulfur carrier)-H + biotin + 2 5'-deoxyadenosine + 2 L-methionine + 2 oxidized [2Fe-2S]-[ferredoxin] [RHEA:22060]

Pathway: biotin biosynthesis (cofactor biosynthesis) in Gracilibacillus oryzae.
